Phytohormone action > signalling peptides
Helianthus annuus, MapMan bin assignment (PLAZA 5.0)

Identifier: 11.10
Parent bin: Phytohormone action
Child terms with annotated genes: Phytohormone action > signalling peptides > NCRP (non-cysteine-rich-peptide) category (112); Phytohormone action > signalling peptides > CRP (cysteine-rich-peptide) category (166)

Phytohormone action > signalling peptides > NCRP (non-cysteine-rich-peptide) category (112):
HanXRQChr01g0010481, HanXRQChr01g0022681, HanXRQChr01g0027111, HanXRQChr01g0027971, HanXRQChr02g0053421, HanXRQChr03g0061131, HanXRQChr03g0065891, HanXRQChr03g0065901, HanXRQChr03g0065911, HanXRQChr03g0065931, HanXRQChr03g0065941, HanXRQChr03g0067761, HanXRQChr03g0067771, HanXRQChr03g0072941, HanXRQChr03g0074061, HanXRQChr03g0074081, HanXRQChr03g0074261, HanXRQChr03g0074271, HanXRQChr03g0074281, HanXRQChr03g0074291, HanXRQChr03g0074301, HanXRQChr03g0074321, HanXRQChr03g0074421, HanXRQChr03g0074451, HanXRQChr03g0074461,
HanXRQChr03g0074471, HanXRQChr03g0074741, HanXRQChr03g0088641, HanXRQChr04g0098341, HanXRQChr04g0116821, HanXRQChr04g0118881, HanXRQChr04g0127791, HanXRQChr05g0129661, HanXRQChr05g0139641, HanXRQChr05g0149681, HanXRQChr05g0155601, HanXRQChr05g0160301, HanXRQChr05g0162501, HanXRQChr05g0163641, HanXRQChr06g0164061, HanXRQChr06g0179941, HanXRQChr07g0201511, HanXRQChr08g0209111, HanXRQChr08g0215601, HanXRQChr08g0232771, HanXRQChr08g0233231, HanXRQChr08g0236511, HanXRQChr09g0243101, HanXRQChr09g0244331, HanXRQChr09g0244341,
HanXRQChr09g0250171, HanXRQChr09g0250821, HanXRQChr09g0252651, HanXRQChr09g0253741, HanXRQChr09g0253911, HanXRQChr09g0255341, HanXRQChr09g0255351, HanXRQChr09g0266571, HanXRQChr09g0267291, HanXRQChr09g0273521, HanXRQChr10g0291301, HanXRQChr10g0293931, HanXRQChr10g0293951, HanXRQChr10g0297631, HanXRQChr10g0298061, HanXRQChr10g0305161, HanXRQChr10g0305471, HanXRQChr10g0312871, HanXRQChr10g0315371, HanXRQChr11g0327601, HanXRQChr11g0330441, HanXRQChr11g0341661, HanXRQChr11g0345671, HanXRQChr11g0348331, HanXRQChr11g0351971,
HanXRQChr11g0353681, HanXRQChr12g0357061, HanXRQChr12g0357101, HanXRQChr12g0376281, HanXRQChr12g0376611, HanXRQChr12g0378761, HanXRQChr12g0379321, HanXRQChr13g0396991, HanXRQChr13g0420541, HanXRQChr14g0429611, HanXRQChr14g0432331, HanXRQChr14g0436271, HanXRQChr14g0439051, HanXRQChr14g0445161, HanXRQChr14g0446851, HanXRQChr14g0446871, HanXRQChr14g0454501, HanXRQChr14g0461311, HanXRQChr14g0462251, HanXRQChr15g0468391, HanXRQChr15g0470271, HanXRQChr15g0474251, HanXRQChr15g0481441, HanXRQChr16g0502081, HanXRQChr16g0504601,
HanXRQChr16g0505401, HanXRQChr16g0526751, HanXRQChr16g0528571, HanXRQChr16g0528861, HanXRQChr16g0529921, HanXRQChr17g0539611, HanXRQChr17g0549631, HanXRQChr17g0555021, HanXRQChr17g0565511, HanXRQChr17g0568711, HanXRQMTg0579221, HanXRQMTg0579691

Phytohormone action > signalling peptides > CRP (cysteine-rich-peptide) category (166):
HanXRQChr01g0004071, HanXRQChr01g0006441, HanXRQChr01g0012631, HanXRQChr01g0022141, HanXRQChr02g0031761, HanXRQChr02g0033491, HanXRQChr02g0038121, HanXRQChr02g0038131, HanXRQChr02g0039561, HanXRQChr02g0042711, HanXRQChr02g0058471, HanXRQChr02g0059911, HanXRQChr02g0059941, HanXRQChr02g0059961, HanXRQChr03g0060311, HanXRQChr03g0062921, HanXRQChr03g0062931, HanXRQChr03g0062941, HanXRQChr03g0063401, HanXRQChr03g0068801, HanXRQChr03g0069361, HanXRQChr03g0071561, HanXRQChr03g0075911, HanXRQChr03g0076711, HanXRQChr03g0082761,
HanXRQChr04g0096911, HanXRQChr04g0096981, HanXRQChr04g0097041, HanXRQChr04g0097071, HanXRQChr04g0097101, HanXRQChr04g0118061, HanXRQChr05g0135931, HanXRQChr05g0155161, HanXRQChr06g0163881, HanXRQChr06g0169201, HanXRQChr06g0170811, HanXRQChr07g0185581, HanXRQChr07g0188921, HanXRQChr07g0189081, HanXRQChr07g0199351, HanXRQChr07g0201841, HanXRQChr07g0202371, HanXRQChr07g0202381, HanXRQChr07g0206931, HanXRQChr08g0211931, HanXRQChr08g0216461, HanXRQChr08g0216471, HanXRQChr08g0231211, HanXRQChr08g0233561, HanXRQChr08g0234621,
HanXRQChr08g0235621, HanXRQChr08g0237421, HanXRQChr09g0238021, HanXRQChr09g0240591, HanXRQChr09g0240671, HanXRQChr09g0240851, HanXRQChr09g0240921, HanXRQChr09g0240941, HanXRQChr09g0242511, HanXRQChr09g0242521, HanXRQChr09g0242571, HanXRQChr09g0242591, HanXRQChr09g0242641, HanXRQChr09g0244041, HanXRQChr09g0249551, HanXRQChr09g0253861, HanXRQChr09g0259181, HanXRQChr09g0259951, HanXRQChr09g0260481, HanXRQChr09g0261811, HanXRQChr09g0264931, HanXRQChr09g0264981, HanXRQChr09g0266031, HanXRQChr09g0266481, HanXRQChr10g0278541,
HanXRQChr10g0280761, HanXRQChr10g0285051, HanXRQChr10g0286031, HanXRQChr10g0287671, HanXRQChr10g0294901, HanXRQChr10g0294941, HanXRQChr10g0294961, HanXRQChr10g0295101, HanXRQChr10g0295131, HanXRQChr10g0310921, HanXRQChr10g0311061, HanXRQChr10g0311091, HanXRQChr10g0311101, HanXRQChr10g0312391, HanXRQChr10g0315511, HanXRQChr11g0320401, HanXRQChr11g0323831, HanXRQChr11g0334081, HanXRQChr11g0335491, HanXRQChr11g0335501, HanXRQChr11g0342391, HanXRQChr11g0346951, HanXRQChr12g0359791, HanXRQChr12g0359851, HanXRQChr12g0359861,
HanXRQChr12g0359871, HanXRQChr12g0359891, HanXRQChr12g0361431, HanXRQChr12g0364141, HanXRQChr12g0366511, HanXRQChr12g0367911, HanXRQChr12g0373281, HanXRQChr12g0378011, HanXRQChr12g0381281, HanXRQChr13g0389201, HanXRQChr13g0392051, HanXRQChr13g0408531, HanXRQChr13g0409241, HanXRQChr13g0411301, HanXRQChr13g0412291, HanXRQChr13g0412891, HanXRQChr13g0412901, HanXRQChr13g0412991, HanXRQChr14g0428781, HanXRQChr14g0430041, HanXRQChr14g0430931, HanXRQChr14g0433221, HanXRQChr14g0434931, HanXRQChr14g0436161, HanXRQChr14g0437871,
HanXRQChr14g0439241, HanXRQChr14g0439261, HanXRQChr14g0444731, HanXRQChr14g0449591, HanXRQChr14g0449771, HanXRQChr14g0457721, HanXRQChr14g0462511, HanXRQChr15g0464731, HanXRQChr15g0469381, HanXRQChr15g0470481, HanXRQChr15g0470511, HanXRQChr15g0470521, HanXRQChr15g0470531, HanXRQChr15g0476611, HanXRQChr15g0483201, HanXRQChr15g0485481, HanXRQChr15g0486121, HanXRQChr15g0486621, HanXRQChr15g0489111, HanXRQChr15g0489141, HanXRQChr15g0489151, HanXRQChr15g0489181, HanXRQChr15g0489201, HanXRQChr15g0489231, HanXRQChr15g0490381,
HanXRQChr16g0502581, HanXRQChr16g0507861, HanXRQChr16g0522081, HanXRQChr16g0522111, HanXRQChr16g0522121, HanXRQChr17g0538751, HanXRQChr17g0541271, HanXRQChr17g0542641, HanXRQChr17g0546371, HanXRQChr17g0546781, HanXRQChr17g0546821, HanXRQChr17g0548361, HanXRQChr17g0550281, HanXRQChr17g0556371, HanXRQChr17g0567061, HanXRQChr17g0567671
